# Protein biosynthesis > mRNA quality control > NGD No-Go Decay > DOM34-HBS1 aberrant mRNA detection complex

Organism: Quercus lobata
Source: MapMan bin assignment (PLAZA 5.0)

Protein biosynthesis > mRNA quality control > NGD No-Go Decay > DOM34-HBS1 aberrant mRNA detection complex > component DOM34/LML1 (5):
QL05p031548, QL05p031553, QL05p031884, QL07p043239, QL93p1902_0613

Protein biosynthesis > mRNA quality control > NGD No-Go Decay > DOM34-HBS1 aberrant mRNA detection complex > GTPase component HBS1/SPL33/SKI7 (1):
QL12p024915

Identifier: 17.3.3.1
Parent bin: Protein biosynthesis > mRNA quality control > NGD No-Go Decay
Child terms with annotated genes: Protein biosynthesis > mRNA quality control > NGD No-Go Decay > DOM34-HBS1 aberrant mRNA detection complex > component DOM34/LML1 (5); Protein biosynthesis > mRNA quality control > NGD No-Go Decay > DOM34-HBS1 aberrant mRNA detection complex > GTPase component HBS1/SPL33/SKI7 (1)
